Thymidylate biosynthesis in Streptantibioticus cattleyicolor NRRL 8057 DSM 46488

Genome GCF_000237305.1 (Actinomycetota); 4 of 7 orthologous groups present.

- Dcd, dCTP deaminase (COG0717; EC 3.5.4.13): SCAT_RS23695 (WP_014144033.1, 191 aa)
  dCTP + H2O + H(+) = dUTP + NH4(+)
- Dut, dUTP pyrophosphatase (dUTPase) (COG0756; EC 3.6.1.23): SCAT_RS30090 (WP_014145342.1, 182 aa)
  dUTP + H2O = dUMP + diphosphate + H(+)
- ThyX, Thymidylate synthase, FAD-dependent (COG1351; EC 2.1.1.148): SCAT_RS29525 (WP_014145226.1, 248 aa)
  dUMP + (6R)-5,10-methylene-5,6,7,8-tetrahydrofolate + NADPH + H(+) = dTMP + (6S)-5,6,7,8-tetrahydrofolate + NADP(+)
- Tmk, Thymidylate kinase (COG0125; EC 2.7.4.9): SCAT_RS16620 (WP_014142575.1, 216 aa), SCAT_RS21530 (WP_014628020.1, 1183 aa)
  dTMP + ATP = dTDP + ADP
Not found in this genome: NrdD (COG1328), Dut2 (COG4508), ThyA (COG0207)
